Organism: Eutypa lata UCREL1. Proteins placed by automatic annotation (unreviewed entries).

Other members. Genes: UCREL1_9419 (M7SHQ7)

Pathway: ergosterol biosynthesis (steroid metabolism) in Eutypa lata UCREL1.
